Fatty acids biosynthesis in Candidatus Beckwithbacteria bacterium GW2011 GWC1 49 16

Genome GCA_001029675.1 (Other_Bacteria); 3 of 15 orthologous groups present.

- AccC, Biotin carboxylase (COG0439; EC 6.3.4.14): UY43_C0001G0192 (AKM78943.1, 514 aa)
  N(6)-biotinyl-L-lysyl-[protein] + hydrogencarbonate + ATP = N(6)-carboxybiotinyl-L-lysyl-[protein] + ADP + phosphate + H(+)
- FabG, 3-oxoacyl-[acyl-carrier-protein] reductase (COG1028; EC 1.1.1.100): UY43_C0001G0644 (AKM79361.1, 247 aa), UY43_C0001G0715 (AKM79432.1, 237 aa)
  a (3R)-hydroxyacyl-[ACP] + NADP(+) = a 3-oxoacyl-[ACP] + NADPH + H(+)
- PaaJ, Acetyl-CoA acetyltransferase (COG0183; EC 2.3.1.9): UY43_C0001G1156 (AKM79869.1, 382 aa)
  2 acetyl-CoA = acetoacetyl-CoA + CoA
Not found in this genome: AccA (COG0825), AccB (COG0511), AccD (COG0777), FabD (COG0331), FabH (COG0332), FabA (COG0764), FabI (COG0623), FabB (COG0304), FadB (COG1250), CaiD (COG1024), CaiA (COG1960), AcpP (COG0236)
